Organism: Catenovulum agarivorans DS-2. Proteins placed by automatic annotation (unreviewed entries).

Member: D-alanine--D-alanine ligase (EC 6.3.2.4). Genes: ddl (DS2_05075, W7QQE7)
  2 D-alanine + ATP = D-alanyl-D-alanine + ADP + phosphate + H(+) [RHEA:11224]
Member: UDP-N-acetylmuramate dehydrogenase (EC 1.3.1.98). Genes: murB (DS2_18945, W7QRU6)
  UDP-N-acetyl-alpha-D-muramate + NADP(+) = UDP-N-acetyl-3-O-(1-carboxyvinyl)-alpha-D-glucosamine + NADPH + H(+) [RHEA:12248]
Member: UDP-N-acetylmuramoyl-L-alanine--D-glutamate ligase (EC 6.3.2.9). Genes: murD (DS2_05420, W7QPS3)
  UDP-N-acetyl-alpha-D-muramoyl-L-alanine + D-glutamate + ATP = UDP-N-acetyl-alpha-D-muramoyl-L-alanyl-D-glutamate + ADP + phosphate + H(+) [RHEA:16429]
Member: UDP-N-acetylglucosamine 1-carboxyvinyltransferase (EC 2.5.1.7). Genes: murA (DS2_14244, W7QB14)
  phosphoenolpyruvate + UDP-N-acetyl-alpha-D-glucosamine = UDP-N-acetyl-3-O-(1-carboxyvinyl)-alpha-D-glucosamine + phosphate [RHEA:18681]
Member: UDP-N-acetylmuramate--L-alanine ligase (EC 6.3.2.8). Genes: murC (DS2_05070, W7QH60)
  UDP-N-acetyl-alpha-D-muramate + L-alanine + ATP = UDP-N-acetyl-alpha-D-muramoyl-L-alanine + ADP + phosphate + H(+) [RHEA:23372]
Member: UDP-N-acetylmuramoyl-L-alanyl-D-glutamate--2,6-diaminopimelate ligase (EC 6.3.2.13). Genes: murE (DS2_05045, W7QH49)
  UDP-N-acetyl-alpha-D-muramoyl-L-alanyl-D-glutamate + meso-2,6-diaminopimelate + ATP = UDP-N-acetyl-alpha-D-muramoyl-L-alanyl-gamma-D-glutamyl-meso-2,6-diaminopimelate + ADP + phosphate + H(+) [RHEA:23676]
Member: peptidoglycan glycosyltransferase (EC 2.4.99.28). Genes: mrdB (DS2_17747, W7Q6G2), DS2_10773 (W7QAD5), ftsW (DS2_05060, W7QE77), DS2_05285 (W7QED2), DS2_13304 (W7QJU7)
  [GlcNAc-(1->4)-Mur2Ac(oyl-L-Ala-gamma-D-Glu-L-Lys-D-Ala-D-Ala)](n)-di-trans,octa-cis-undecaprenyl diphosphate + beta-D-GlcNAc-(1->4)-Mur2Ac(oyl-L-Ala-gamma-D-Glu-L-Lys-D-Ala-D-Ala)-di-trans,octa-cis-undecaprenyl diphosphate = [GlcNAc-(1->4)-Mur2Ac(oyl-L-Ala-gamma-D-Glu-L-Lys-D-Ala-D-Ala)](n+1)-di-trans,octa-cis-undecaprenyl diphosphate + di-trans,octa-cis-undecaprenyl diphosphate + H(+) [RHEA:23708]
Member: UDP-N-acetylmuramoyl-tripeptide--D-alanyl-D-alanine ligase (EC 6.3.2.10). Genes: murF (DS2_05050, W7QQE4)
  D-alanyl-D-alanine + UDP-N-acetyl-alpha-D-muramoyl-L-alanyl-gamma-D-glutamyl-meso-2,6-diaminopimelate + ATP = UDP-N-acetyl-alpha-D-muramoyl-L-alanyl-gamma-D-glutamyl-meso-2,6-diaminopimeloyl-D-alanyl-D-alanine + ADP + phosphate + H(+) [RHEA:28374]
Member: phospho-N-acetylmuramoyl-pentapeptide-transferase (EC 2.7.8.13). Genes: mraY (DS2_05055, W7QTM1)
  UDP-N-acetyl-alpha-D-muramoyl-L-alanyl-gamma-D-glutamyl-meso-2,6-diaminopimeloyl-D-alanyl-D-alanine + di-trans,octa-cis-undecaprenyl phosphate = di-trans,octa-cis-undecaprenyl diphospho-N-acetyl-alpha-D-muramoyl-L-alanyl-D-glutamyl-meso-2,6-diaminopimeloyl-D-alanyl-D-alanine + UMP [RHEA:28386]
Member: undecaprenyldiphospho-muramoylpentapeptide beta-N-acetylglucosaminyltransferase (EC 2.4.1.227). Genes: murG (DS2_05065, W7R0Q6)
  di-trans,octa-cis-undecaprenyl diphospho-N-acetyl-alpha-D-muramoyl-L-alanyl-D-glutamyl-meso-2,6-diaminopimeloyl-D-alanyl-D-alanine + UDP-N-acetyl-alpha-D-glucosamine = di-trans,octa-cis-undecaprenyl diphospho-[N-acetyl-alpha-D-glucosaminyl-(1->4)]-N-acetyl-alpha-D-muramoyl-L-alanyl-D-glutamyl-meso-2,6-diaminopimeloyl-D-alanyl-D-alanine + UDP + H(+) [RHEA:31227]
Member: UDP-N-acetyl-alpha-D-muramoyl-L-alanyl-L-glutamate epimerase (EC 5.1.1.23). Genes: murL (DS2_05415, W7QGD5)
  UDP-N-acetyl-alpha-D-muramoyl-L-alanyl-L-glutamate + ATP + H2O = UDP-N-acetyl-alpha-D-muramoyl-L-alanyl-D-glutamate + AMP + diphosphate + H(+) [RHEA:58812]
Other members. Genes: murJ (DS2_14544, W7QAG0), DS2_17737 (W7QHC2), DS2_14904 (W7QLH6), mrdA (DS2_17752, W7QSJ2), ftsI (DS2_05040, W7R0Q2)

Pathway: peptidoglycan biosynthesis (cell wall biogenesis) in Catenovulum agarivorans DS-2.
